Pyrimidine metabolism in Streptobacillus notomytis KWG2
Subsystem of EMBL GEMs Streptobacillus notomytis KWG2, a genome-scale metabolic model of Streptobacillus notomytis KWG2. It holds 4 reactions and 3 genes.
The model file names no subsystems; reactions are grouped by the subsystem or pathway that their identifiers have in BiGG, VMH, KEGG or MetaCyc, so a group may be only a fragment of its pathway.

1. DCMP deaminase (DCMPDA), EC 3.5.4.12
   DCMP + H+ + H2O <-> DUMP + Ammonium  (cytosol)
   Genes: WP_066900812.1

2. Pyrimidine-nucleoside phosphorylase (cytosine) (PYNP1), EC 2.4.2.2
   Cytosine + Alpha-D-Ribose 1-phosphate -> Cytidine + Phosphate  (cytosol)
   Genes: WP_066901514.1

3. ITP:cytidine 5'-phosphotransferase (ITCY), EC 2.7.1.48
   Cytidine + ITP -> CMP + H+ + IDP  (cytosol)
   Genes: WP_066900408.1

4. Uridine kinase (ITP:Uridine) (URIK3), EC 2.7.1.48
   ITP + Uridine -> H+ + IDP + UMP  (cytosol)
   Genes: WP_066900408.1